Enzyme: Gm49325
Organism: Mus musculus (translated from human by orthology)
Modification: sumoylation

Substrates and sites (the sources may list a subunit or partner of the modifying enzyme):
Cebpa: Lys159 [HPRD; PMID 12511558]
Sox6: Lys366 [HPRD; PMID 16442531]; Lys404 [HPRD; PMID 16442531]; Lys417 [HPRD; PMID 16442531]